EMBL GEMs Thermus filiformis ATCC 43280: Transport, Outer Membrane
Organism: Thermus filiformis ATCC 43280
4 reactions.
The model file names no subsystems; reactions are grouped by the subsystem or pathway that their identifiers have in BiGG, VMH, KEGG or MetaCyc, so a group may be only a fragment of its pathway.

reaction | equation | compartment | EC | gene rule | PMID
3-methylbutanoic acid transport via diffusion (extracellular to periplasm) | 3-Methylbutanoic acid [extracellular space] <=> 3-Methylbutanoic acid [periplasm] | several | - | - | -
Catechol transport via diffusion  extracellular to periplasm | Catechol [extracellular space] <=> Catechol [periplasm] | several | - | - | -
Fe-enterobactin transport via ton system (extracellular) | Fe-enterobactin [extracellular space] + H+ [periplasm] => H+ [cytosol] + Fe-enterobactin [periplasm] | several | - | - | -
4-hydroxyphenylacetate transport via diffusion (extracellular to periplasm) | 4-Hydroxyphenylacetate [extracellular space] <=> 4-Hydroxyphenylacetate [periplasm] | several | - | - | -